Organism: Rattus norvegicus (translated from human by orthology)
Evidence: text mining, prediction, high-throughput screens or automatic expansion of pathway diagrams; not curated as such by hand

Text-mined or predicted regulation:
- Egf acts on [this gene product] [BEL-Large-Corpus, REACH, Sparser; PMID 17081983, 24655521]
- A0A8I6AMS2 acts on [this gene product] [Sparser; PMID 23542172]
- Jun (Transcription factor Jun) induces transcription of [this gene product] [ExTRI, GEREDB; PMID 1352831, 15205327, 19940138, 22550165, 23078099]
- Crx represses transcription of [this gene product] [GEREDB; PMID 18172122, 19850845]
- A6JI86 represses transcription of [this gene product] [ExTRI, GEREDB; PMID 15994197]
- A6JNM5 induces transcription of [this gene product] [ExTRI; PMID 12101420]
- Fosl1 (Fos-related antigen 1) induces transcription of [this gene product] [GEREDB; PMID 17872495]
- Hmga1 (High mobility group protein HMG-I/HMG-Y) induces transcription of [this gene product] [ExTRI; PMID 23229232]
- Hoxc8 induces transcription of [this gene product] [ExTRI, GEREDB; PMID 20097160]
- Klf6 (Krueppel-like factor 6) represses transcription of [this gene product] [GEREDB; PMID 17297474]
- Kmt2a induces transcription of [this gene product] [ExTRI; PMID 16951254]
- Kmt2b induces transcription of [this gene product] [ExTRI; PMID 16951254]
- Mbd2 induces transcription of [this gene product] [ExTRI; PMID 12101420]
- Mef2a induces transcription of [this gene product] [GEREDB; PMID 15480995]
- Ncoa3 induces transcription of [this gene product] [ExTRI; PMID 20305690]
- Ssrp1 (FACT complex subunit SSRP1) induces transcription of [this gene product] [ExTRI; PMID 19745812]
- Tbpl1 induces transcription of [this gene product] [ExTRI; PMID 17085973]
- Tfdp2 induces transcription of [this gene product] [GEREDB; PMID 12417031]
- Thra (Thyroid hormone receptor alpha) represses transcription of [this gene product] [GEREDB; PMID 20414976]
- Transcription factors without a cited paper, each regulates transcription of [this gene product]: A0A8I5ZMQ8 [ARACNe-GTEx, ENCODE-proximal, PAZAR, DoRothEA confidence D]; A6K2T4, Klf5, Nfya, Nrf1, Snapc4, Sox9 [ReMap, DoRothEA confidence D]; Atf3, Cebpb, Rad21, Sin3a, Taf1, Tbp [ENCODE-proximal]; Ets1, Fos, Hnf4a, Tfap2c [PAZAR, DoRothEA confidence D]
- Phosphorylation at Tyr211 by A0A8I6AMS2 [Sparser; PMID 23542172]
- Phosphorylation at Tyr250 by Egf [BEL-Large-Corpus, REACH, Sparser; PMID 17081983, 24655521]

Target: Pcna
Identifier: P04961
Protein name: DNA sliding clamp PCNA